Naphthalene degradation - Sphingomonas panacis
KEGG pathway span00626
Organism: Sphingomonas panacis (Prokaryotes > Bacteria > Alphaproteobacteria > Sphingomonas)
Projected from a reference pathway through KEGG orthologs, so not all of it need apply to this organism.
Class: Metabolism > Xenobiotics biodegradation and metabolism

Reactions
* Naphthalene => cis-1,2-Dihydronaphthalene-1,2-diol. Naphthalene + Oxygen + NADH + H+ <=> cis-1,2-Dihydronaphthalene-1,2-diol + NAD+ (R02968, EC 1.14.12.12). Catalysed by naphthalene 1,2-dioxygenase ferredoxin component: AWL63_16080.
* Salicylate => 2,5-Dihydroxybenzoate. Salicylate + NADH + Oxygen + H+ <=> 2,5-Dihydroxybenzoate + NAD+ + H2O (R07709, EC 1.14.13.172). Catalysed by naphthalene 1,2-dioxygenase ferredoxin component: AWL63_16080.
* Salicylate => 2,5-Dihydroxybenzoate. Salicylate + NADPH + Oxygen + H+ <=> 2,5-Dihydroxybenzoate + NADP+ + H2O (R07710, EC 1.14.13.172). Catalysed by naphthalene 1,2-dioxygenase ferredoxin component: AWL63_16080.
* 1-Methylnaphthalene => cis-1,2-Dihydroxy-1,2-dihydro-8-methylnaphthalene. 1-Methylnaphthalene + Oxygen + NADH + H+ <=> cis-1,2-Dihydroxy-1,2-dihydro-8-methylnaphthalene + NAD+ (R06909, EC 1.14.12.12). Catalysed by naphthalene 1,2-dioxygenase ferredoxin component: AWL63_16080.
* 1-Hydroxymethylnaphthalene => 1-Naphthaldehyde. 1-Hydroxymethylnaphthalene + NAD+ <=> 1-Naphthaldehyde + NADH + H+ (R06917, EC 1.1.1.1). Catalysed by S-(hydroxymethyl)glutathione dehydrogenase / alcohol dehydrogenase: AWL63_21985; alcohol dehydrogenase, propanol-preferring: AWL63_03300, AWL63_03400, AWL63_11005, AWL63_22970, AWL63_23065.
* (2-Naphthyl)methanol => 2-Naphthaldehyde. (2-Naphthyl)methanol + NAD+ <=> 2-Naphthaldehyde + NADH + H+ (R06927, EC 1.1.1.1). Catalysed by S-(hydroxymethyl)glutathione dehydrogenase / alcohol dehydrogenase: AWL63_21985; alcohol dehydrogenase, propanol-preferring: AWL63_03300, AWL63_03400, AWL63_11005, AWL63_22970, AWL63_23065.
* (2-Naphthyl)methanol => cis-1,2-Dihydroxy-1,2-dihydro-7-hydroxymethylnaphthalene. (2-Naphthyl)methanol + Oxygen + NADH + H+ <=> cis-1,2-Dihydroxy-1,2-dihydro-7-hydroxymethylnaphthalene + NAD+ (R06930, EC 1.14.12.12). Catalysed by naphthalene 1,2-dioxygenase ferredoxin component: AWL63_16080.
* 2-Methylnaphthalene => cis-1,2-Dihydroxy-1,2-dihydro-7-methylnaphthalene. 2-Methylnaphthalene + Oxygen + NADH + H+ <=> cis-1,2-Dihydroxy-1,2-dihydro-7-methylnaphthalene + NAD+ (R06937, EC 1.14.12.12). Catalysed by naphthalene 1,2-dioxygenase ferredoxin component: AWL63_16080.
